Quorum sensing - Dehalococcoides sp. UCH007
KEGG pathway duc02024
Organism: Dehalococcoides sp. UCH007 (Prokaryotes > Bacteria > Chloroflexota > Dehalococcoides)
The steps and any description are KEGG's general ones. This genome's genes are matched to them by orthology.
Class: Cellular Processes > Cellular community - prokaryotes

Genes:
trpE (UCH007_12210): anthranilate synthase component I [K01657; EC 4.1.3.27]
trpG (UCH007_12220): anthranilate synthase component II [K01658; EC 4.1.3.27]
rdhD (UCH007_00790): putative response regulator [K07667]
rdhD (UCH007_02090): two-component response regulator [K07667]
rdhD (UCH007_13680): two-component transcriptional regulator [K07667]
UCH007_07740: ABC transporter substrate binding protein [K01999]
UCH007_07750: ABC transporter substrate binding protein [K01999]
UCH007_07770: ABC transporter permease protein [K01997]
UCH007_07760: ABC transporter permease protein [K01998]
UCH007_07700: putative ABC transporter ATP-binding protein [K01995]
UCH007_07730: ABC transporter ATP-binding protein [K01996]
UCH007_07780: putative fatty-acid--CoA ligase [K01897; EC 6.2.1.3]
UCH007_08680: putative fatty-acid--CoA ligase [K01897; EC 6.2.1.3]
ribD (UCH007_09400): diaminohydroxyphosphoribosylaminopyrimidine deaminase/5-amino-6-(5-phosphoribosylamino)uracil reductase [K11752; EC 3.5.4.26, 1.1.1.193]
UCH007_04990: putative ABC transporter substrate binding protein [K15580]
UCH007_08940: oligopeptide ABC transporter substrate binding protein [K15580]
UCH007_08930: oligopeptide ABC transporter permease protein [K15581]
UCH007_08920: oligopeptide ABC transporter permease protein [K15582]
UCH007_08910: oligopeptide ABC transporter ATP binding protein [K15583]
UCH007_08900: oligopeptide ABC transporter ATP-binding protein [K10823]
UCH007_12390: peptide ABC transporter substrate binding protein [K02035]
UCH007_12380: peptide ABC transporter permease protein [K02033]
UCH007_12370: putative peptide ABC transporter permease protein [K02034]
UCH007_12360: putative peptide ABC transporter ATP-binding protein [K02031]
UCH007_12350: putative peptide ABC transporter ATP-binding protein [K02032]
UCH007_11080: putative tagatose 1,6-diphosphate aldolase [K01635; EC 4.1.2.40]
secE (UCH007_08340): preprotein translocase subunit SecE [K03073]
secG (UCH007_14310): preprotein translocase subunit SecG [K03075]
secY (UCH007_04240): preprotein translocase subunit SecY [K03076]
UCH007_11450: hypothetical protein [K03210]
secA (UCH007_03660): preprotein translocase subunit SecA [K03070; EC 7.4.2.8]
UCH007_11130: putative response regulator [K07692]
